A KEGG organism pathway
Organism: Acinetobacter wanghuae (Prokaryotes > Bacteria > other Gammaproteobacteria > Acinetobacter)
Genes are placed on KEGG's reference pathway by orthology. The organism may not use every step.

[Interactions and regulation (reference wiring, genes placed by orthology)]
* Orthophosphate is linked to phoR (relation type not given).
* phoR activates phoB by phosphorylation.
* Potassium cation is linked to GFH30_01400 [envZ] (relation type not given).
* GFH30_01400 [envZ] activates ompR by phosphorylation.
* bfmS activates bfmR by phosphorylation.
* csrA induces expression of GFH30_10795 [barA].
* GFH30_10795 [barA] activates GFH30_12185 [uvrY] by phosphorylation.
* baeS activates GFH30_02520 [baeR] by phosphorylation.
* GFH30_02520 [baeR] induces expression of GFH30_12345 [mdtD].
* Nitrogen is linked to GFH30_05725 [glnL] (relation type not given).
* GFH30_05725 [glnL] activates GFH30_05720 [glnG] by phosphorylation.
* GFH30_05720 [glnG] induces expression of glnA.
* GFH30_12190 [pilS] activates the complex of GFH30_12195 [pilR] + GFH30_02725 [rpoN] by phosphorylation.
* The complex of GFH30_12195 [pilR] + GFH30_02725 [rpoN] induces expression of GFH30_05475 [pilA]/GFH30_11740 [pilA].
* The complex of GFH30_09880 [pilJ] + GFH30_09885 [pilI] activates GFH30_09895 [pilG] and GFH30_09890 [pilH] by phosphorylation.
* GFH30_01200 [algZ] activates GFH30_01205 [algR] by phosphorylation.

[Genes]
* phoR (GFH30_12635): phosphate regulon sensor histidine kinase PhoR [K07636; EC 2.7.13.3]
* phoB (GFH30_12630): phosphate regulon transcriptional regulatory protein PhoB [K07657]
* GFH30_04725: phosphonate ABC transporter substrate-binding protein [K02040]
* GFH30_01400: HAMP domain-containing protein [K07638; EC 2.7.13.3]
* ompR (GFH30_01405): two-component system response regulator OmpR [K07659]
* bfmS (GFH30_10140): sensor histidine kinase BfmS [K07639; EC 2.7.13.3]
* bfmR (GFH30_10145): response regulator transcription factor BfmR [K07661]
* GFH30_08735: Do family serine endopeptidase [K04771; EC 3.4.21.107]
* baeS (GFH30_02515): sensor histidine kinase efflux regulator BaeS [K07642; EC 2.7.13.3]
* GFH30_02520: response regulator [K07664]
* GFH30_12345: DHA2 family efflux MFS transporter permease subunit [K18326]
* GFH30_08565: tripartite tricarboxylate transporter permease [K07793]
* GFH30_08570: tripartite tricarboxylate transporter TctB family protein [K07794]
* GFH30_08575: tripartite tricarboxylate transporter substrate binding protein [K07795]
* dnaA (GFH30_00005): chromosomal replication initiator protein DnaA [K02313]
* GFH30_01200: alginate biosynthesis protein [K08082; EC 2.7.13.3]
* GFH30_01205: response regulator [K08083]
* GFH30_10795: response regulator [K07678; EC 2.7.13.3]
* GFH30_12185: response regulator [K07689]
* csrA (GFH30_08270): carbon storage regulator CsrA [K03563]
* glnD (GFH30_08115): [protein-PII] uridylyltransferase [K00990; EC 2.7.7.59]
* GFH30_05725: PAS domain-containing protein [K07708; EC 2.7.13.3]
* GFH30_05720: nitrogen regulation protein NR(I) [K07712]
* glnA (GFH30_04495): type I glutamate--ammonia ligase [K01915; EC 6.3.1.2]
* GFH30_06680: acetyl-CoA C-acyltransferase [K00626; EC 2.3.1.9]
* GFH30_07525: acetyl-CoA C-acetyltransferase [K00626; EC 2.3.1.9]
* GFH30_10375: acetyl-CoA C-acyltransferase [K00626; EC 2.3.1.9]
* GFH30_10400: acetyl-CoA C-acetyltransferase [K00626; EC 2.3.1.9]
* dctA (GFH30_08340): C4-dicarboxylate transporter DctA [K11103]
* GFH30_12190: histidine kinase [K02668; EC 2.7.13.3]
* GFH30_12195: response regulator [K02667]
* GFH30_02725: RNA polymerase factor sigma-54 [K03092]
* GFH30_05475: prepilin-type N-terminal cleavage/methylation domain-containing protein [K02650]
* GFH30_11740: prepilin-type N-terminal cleavage/methylation domain-containing protein [K02650]
* GFH30_09880: chemotaxis protein [K02660]
* GFH30_09885: chemotaxis protein CheW [K02659]
* GFH30_09895: response regulator [K02657]
* GFH30_09890: response regulator [K02658]
* crp (GFH30_05060): cAMP-activated global transcriptional regulator CRP [K10914]
* GFH30_03645: glutaminase [K01425; EC 3.5.1.2]
* GFH30_07120: cytochrome bd-I ubiquinol oxidase subunit CydA [K00425; EC 7.1.1.7]
* cydB (GFH30_07125): cytochrome d ubiquinol oxidase subunit II [K00426; EC 7.1.1.7]
* cydX (GFH30_07130): cytochrome bd-I oxidase subunit CydX [K00424; EC 7.1.1.7]
* GFH30_12100: TolC family outer membrane protein [K12340]
* GFH30_12920: hypothetical protein [K01991]
* GFH30_12925: low molecular weight phosphotyrosine protein phosphatase [K25307; EC 3.1.3.48]
* GFH30_07485: low molecular weight phosphotyrosine protein phosphatase [K25307; EC 3.1.3.48]
* GFH30_12930: polysaccharide biosynthesis tyrosine autokinase [K16692; EC 2.7.10.3]

Name of this pathway: Two-component system - Acinetobacter wanghuae
KEGG pathway awg02020
Class: Environmental Information Processing > Signal transduction
